Propanoate degradation in Streptacidiphilus jiangxiensis

Class: Organic acid metabolism. Proteins placed by automatic annotation (unreviewed entries).

Member: aconitate hydratase (EC 4.2.1.3). Genes: SAMN05414137_104250 (A0A1H7KXJ3)
  citrate = D-threo-isocitrate [RHEA:10336]
Member: 3-isopropylmalate dehydratase (EC 4.2.1.33). Genes: leuC (SAMN05414137_12532, A0A1H7XS06)
  (2R,3S)-3-isopropylmalate = (2S)-2-isopropylmalate [RHEA:32287]
